A KEGG organism pathway
Organism: Halopiger xanaduensis (Prokaryotes > Archaea > Methanobacteriota > Halopiger)
Projected from a reference pathway through KEGG orthologs, so not all of it need apply to this organism.

[Reaction sequence 1]
(1) Pyruvate => (S)-2-Acetolactate. (S)-2-Acetolactate + CO2 <=> 2 Pyruvate (R00226, EC 2.2.1.6). Catalysed by acetolactate synthase I/II/III large subunit: Halxa_0395, Halxa_2392; acetolactate synthase I/III small subunit: Halxa_2393.
(2) (S)-2-Acetolactate <=> 3-Hydroxy-3-methyl-2-oxobutanoic acid (R05071, EC 1.1.1.86). Catalysed by ketol-acid reductoisomerase: Halxa_2394.
(3) 3-Hydroxy-3-methyl-2-oxobutanoic acid <=> (R)-2,3-Dihydroxy-3-methylbutanoate. (R)-2,3-Dihydroxy-3-methylbutanoate + NADP+ <=> 3-Hydroxy-3-methyl-2-oxobutanoic acid + NADPH + H+ (R04440, EC 1.1.1.86). Catalysed by ketol-acid reductoisomerase: Halxa_2394.
Alternative to steps 2-3: (S)-2-Acetolactate => (R)-2,3-Dihydroxy-3-methylbutanoate. (R)-2,3-Dihydroxy-3-methylbutanoate + NADP+ <=> (S)-2-Acetolactate + NADPH + H+ (R04439, EC 1.1.1.86). Catalysed by ketol-acid reductoisomerase: Halxa_2394.
(4) (R)-2,3-Dihydroxy-3-methylbutanoate => 3-Methyl-2-oxobutanoic acid. (R)-2,3-Dihydroxy-3-methylbutanoate <=> 3-Methyl-2-oxobutanoic acid + H2O (R04441, EC 4.2.1.9). Catalysed by dihydroxy-acid dehydratase: Halxa_2719.
(5) 3-Methyl-2-oxobutanoic acid => L-Valine. L-Valine + 2-Oxoglutarate <=> 3-Methyl-2-oxobutanoic acid + L-Glutamate (R01214, EC 2.6.1.42). Catalysed by branched-chain amino acid aminotransferase: Halxa_2280, Halxa_3973.
(6) New starting compound: 2-Oxobutanoate => (S)-2-Aceto-2-hydroxybutanoate. Pyruvate + 2-Oxobutanoate <=> (S)-2-Aceto-2-hydroxybutanoate + CO2 (R08648, EC 2.2.1.6). Catalysed by acetolactate synthase I/II/III large subunit: Halxa_0395, Halxa_2392; acetolactate synthase I/III small subunit: Halxa_2393.
(7) (S)-2-Aceto-2-hydroxybutanoate <=> (R)-3-Hydroxy-3-methyl-2-oxopentanoate (R05069, EC 1.1.1.86). Catalysed by ketol-acid reductoisomerase: Halxa_2394.
(8) (R)-3-Hydroxy-3-methyl-2-oxopentanoate <=> (R)-2,3-Dihydroxy-3-methylpentanoate. (R)-2,3-Dihydroxy-3-methylpentanoate + NADP+ <=> (R)-3-Hydroxy-3-methyl-2-oxopentanoate + NADPH + H+ (R05068, EC 1.1.1.86). Catalysed by ketol-acid reductoisomerase: Halxa_2394.
(9) (R)-2,3-Dihydroxy-3-methylpentanoate => (S)-3-Methyl-2-oxopentanoic acid. (R)-2,3-Dihydroxy-3-methylpentanoate <=> (S)-3-Methyl-2-oxopentanoic acid + H2O (R05070, EC 4.2.1.9). Catalysed by dihydroxy-acid dehydratase: Halxa_2719.
(10) (S)-3-Methyl-2-oxopentanoic acid => L-Isoleucine. L-Isoleucine + 2-Oxoglutarate <=> (S)-3-Methyl-2-oxopentanoic acid + L-Glutamate (R02199, EC 2.6.1.42). Catalysed by branched-chain amino acid aminotransferase: Halxa_2280, Halxa_3973.

[Reaction sequence 2]
(1) Pyruvate => (R)-2-Methylmalate. Acetyl-CoA + Pyruvate + H2O <=> (R)-2-Methylmalate + CoA (R07399, EC 2.3.3.21). Catalysed by (R)-citramalate synthase: Halxa_0695.
(2) (R)-2-Methylmalate => 2-Methylmaleate. (R)-2-Methylmalate <=> 2-Methylmaleate + H2O (R03896, EC 4.2.1.35). Catalysed by 3-isopropylmalate/(R)-2-methylmalate dehydratase large subunit: Halxa_2396; 3-isopropylmalate/(R)-2-methylmalate dehydratase small subunit: Halxa_2397.
(3) 2-Methylmaleate => D-erythro-3-Methylmalate. 2-Methylmaleate + H2O <=> D-erythro-3-Methylmalate (R03898, EC 4.2.1.35). Catalysed by 3-isopropylmalate/(R)-2-methylmalate dehydratase large subunit: Halxa_2396; 3-isopropylmalate/(R)-2-methylmalate dehydratase small subunit: Halxa_2397.
(4) D-erythro-3-Methylmalate => 2-Oxobutanoate. 2-Oxobutanoate + CO2 + NADH + H+ <=> D-erythro-3-Methylmalate + NAD+ (R00994, EC 1.1.1.85). Catalysed by 3-isopropylmalate dehydrogenase: Halxa_2400.

[Reaction sequence 3]
(1) 3-Methyl-2-oxobutanoic acid + Acetyl-CoA => alpha-Isopropylmalate. alpha-Isopropylmalate + CoA <=> Acetyl-CoA + 3-Methyl-2-oxobutanoic acid + H2O (R01213, EC 2.3.3.13). Catalysed by 2-isopropylmalate synthase: Halxa_2391.
(2) alpha-Isopropylmalate <=> (2R,3S)-3-Isopropylmalate. alpha-Isopropylmalate <=> 2-Isopropylmaleate + H2O (R03968, EC 4.2.1.33). Catalysed by 3-isopropylmalate/(R)-2-methylmalate dehydratase large subunit: Halxa_2396; 3-isopropylmalate/(R)-2-methylmalate dehydratase small subunit: Halxa_2397. Then: (2R,3S)-3-Isopropylmalate <=> 2-Isopropylmaleate + H2O (R04001, EC 4.2.1.33). Catalysed by 3-isopropylmalate/(R)-2-methylmalate dehydratase large subunit: Halxa_2396; 3-isopropylmalate/(R)-2-methylmalate dehydratase small subunit: Halxa_2397.
(3) (2R,3S)-3-Isopropylmalate => 4-Methyl-2-oxopentanoate. (2R,3S)-3-Isopropylmalate + NAD+ <=> (2S)-2-Isopropyl-3-oxosuccinate + NADH + H+ (R04426, EC 1.1.1.85). Catalysed by 3-isopropylmalate dehydrogenase: Halxa_2400. Then: 4-Methyl-2-oxopentanoate + CO2 <=> (2S)-2-Isopropyl-3-oxosuccinate (R01652). Non-enzymatic.

[Further reactions]
L-Threonine => 2-Oxobutanoate. L-Threonine <=> 2-Oxobutanoate + Ammonia (R00996, EC 4.3.1.19). Catalysed by threonine dehydratase: Halxa_0599, Halxa_1397, Halxa_1978.
L-Leucine <=> 4-Methyl-2-oxopentanoate. L-Leucine + 2-Oxoglutarate <=> 4-Methyl-2-oxopentanoate + L-Glutamate (R01090, EC 2.6.1.42). Catalysed by branched-chain amino acid aminotransferase: Halxa_2280, Halxa_3973.

The pathway described above: Valine, leucine and isoleucine biosynthesis - Halopiger xanaduensis
KEGG pathway hxa00290
Class: Metabolism > Amino acid metabolism

[Modules complete in this genome]
Valine/isoleucine biosynthesis, pyruvate => valine / 2-oxobutanoate => isoleucine (M00019)
Isoleucine biosynthesis, pyruvate => 2-oxobutanoate (M00535)
Isoleucine biosynthesis, threonine => 2-oxobutanoate => isoleucine (M00570)
Leucine biosynthesis, 2-oxoisovalerate => 2-oxoisocaproate (M00432)
